Organism: Chryseobacterium angstadtii. Proteins placed by automatic annotation (unreviewed entries).

Sub-pathway: L-tryptophan from chorismate
Step 2 of 5: anthranilate phosphoribosyltransferase (EC 2.4.2.18). Genes: trpD (ACM46_14755, A0A0J7IA24)
  N-(5-phospho-beta-D-ribosyl)anthranilate + diphosphate = 5-phospho-alpha-D-ribose 1-diphosphate + anthranilate [RHEA:11768]
Step 3 of 5: phosphoribosylanthranilate isomerase (EC 5.3.1.24). Genes: trpF (ACM46_14765, A0A0J7IBH6)
  N-(5-phospho-beta-D-ribosyl)anthranilate = 1-(2-carboxyphenylamino)-1-deoxy-D-ribulose 5-phosphate [RHEA:21540]
Step 4 of 5: indole-3-glycerol-phosphate synthase (EC 4.1.1.48). Genes: trpC (ACM46_14760, A0A0J7L1X4)
  1-(2-carboxyphenylamino)-1-deoxy-D-ribulose 5-phosphate + H(+) = (1S,2R)-1-C-(indol-3-yl)glycerol 3-phosphate + CO2 + H2O [RHEA:23476]
Step 5 of 5: tryptophan synthase (EC 4.2.1.20). Genes: trpB (ACM46_14780, A0A0J7I9X4), trpA (ACM46_14785, A0A0J7IBC9)
  (1S,2R)-1-C-(indol-3-yl)glycerol 3-phosphate + L-serine = D-glyceraldehyde 3-phosphate + L-tryptophan + H2O [RHEA:10532]

Pathway: L-tryptophan biosynthesis (amino-acid biosynthesis) in Chryseobacterium angstadtii.
